EMBL GEMs Saccharomonospora azurea NA 128: Transport, extracellular
Organism: Saccharomonospora azurea NA 128
40 reactions and 30 genes.
The model file names no subsystems; reactions are grouped by the subsystem or pathway that their identifiers have in BiGG, VMH, KEGG or MetaCyc, so a group may be only a fragment of its pathway.

1. Acetaldehyde reversible transport
   Acetaldehyde [extracellular space] <-> Acetaldehyde [cytosol]
   Genes: none (spontaneous)

2. N-acetylneuraminate proton symport
   N-Acetylneuraminate [extracellular space] + H+ [extracellular space] -> N-Acetylneuraminate [cytosol] + H+ [cytosol]
   Genes: WP_005444579.1

3. 2 oxoglutarate reversible transport via symport
   2-Oxoglutarate [extracellular space] + H+ [extracellular space] <-> 2-Oxoglutarate [cytosol] + H+ [cytosol]
   Genes: WP_005440971.1 or WP_005444602.1

4. L alanine reversible transport via proton symport
   L-Alanine [extracellular space] + H+ [extracellular space] <-> L-Alanine [cytosol] + H+ [cytosol]
   Genes: WP_005437967.1 or WP_005438173.1

5. Alanine-Sodium symporter
   L-Alanine [extracellular space] + Sodium [extracellular space] -> L-Alanine [cytosol] + Sodium [cytosol]
   Genes: WP_005437967.1

6. L arganine reversible transport via proton symport
   L-Arginine [extracellular space] + H+ [extracellular space] -> L-Arginine [cytosol] + H+ [cytosol]
   Genes: WP_005437993.1

7. ARGtiDF
   L-Arginine [extracellular space] <-> L-Arginine [cytosol]
   Genes: WP_005437993.1

8. Benzoate transport (diffusion)
   Benzoate [extracellular space] <-> Benzoate [cytosol]
   Genes: none (spontaneous)

9. CAATPS
   ATP [cytosol] + 2 Calcium [cytosol] + H2O [cytosol] -> ADP [cytosol] + Phosphate [cytosol] + 2 Calcium [extracellular space] + H+ [extracellular space]
   Genes: WP_005440548.1

10. Choline transport via proton symport
   Choline [extracellular space] + H+ [extracellular space] <-> Choline [cytosol] + H+ [cytosol]
   Genes: WP_005439265.1

11. CO2 transporter via diffusion
   CO2 [extracellular space] <-> CO2 [cytosol]
   Genes: none (spontaneous)

12. CO transporter via diffusion
   Carbon monoxide [cytosol] <-> Carbon monoxide [extracellular space]

13. Deoxyadenosine transport in via proton symport
   Deoxyadenosine [extracellular space] + H+ [extracellular space] -> Deoxyadenosine [cytosol] + H+ [cytosol]
   Genes: WP_005438131.1

14. D lactate transport via proton symport
   H+ [extracellular space] + D-Lactate [extracellular space] <-> H+ [cytosol] + D-Lactate [cytosol]
   Genes: WP_005441316.1

15. Glyceraldehyde facilitated diffusion
   D-Glyceraldehyde [extracellular space] <-> D-Glyceraldehyde [cytosol]
   Genes: WP_005443560.1

16. Glycerol transport via channel
   Glycerol [cytosol] <-> Glycerol [extracellular space]
   Genes: WP_005443560.1

17. Glycine reversible transport via proton symport
   Glycine [extracellular space] + H+ [extracellular space] <-> Glycine [cytosol] + H+ [cytosol]
   Genes: WP_005437967.1

18. Guanosine transport in via proton symport
   Guanosine [extracellular space] + H+ [extracellular space] -> Guanosine [cytosol] + H+ [cytosol]
   Genes: WP_005438131.1

19. Guanine reversible transport via proton symport
   Guanine [extracellular space] + H+ [extracellular space] -> Guanine [cytosol] + H+ [cytosol]
   Genes: WP_005441345.1

20. H2O transport via diffusion
   H2O [extracellular space] <-> H2O [cytosol]
   Genes: none (spontaneous)

21. H2St
   Hydrogen sulfide [extracellular space] <-> Hydrogen sulfide [cytosol]
   Genes: none (spontaneous)

22. Hypoxanthine reversible transport via proton symport
   H+ [extracellular space] + Hypoxanthine [extracellular space] -> H+ [cytosol] + Hypoxanthine [cytosol]
   Genes: WP_005441345.1

23. Potassium reversible transport  via proton symport
   H+ [extracellular space] + Potassium [extracellular space] -> H+ [cytosol] + Potassium [cytosol]
   Genes: WP_005437662.1 or WP_005438412.1 or (WP_005437661.1 and WP_005437662.1)

24. Lactose transport via proton symport
   H+ [extracellular space] + Lactose [extracellular space] <-> H+ [cytosol] + Lactose [cytosol]

25. L lactate reversible transport via proton symport
   H+ [extracellular space] + L-Lactate [extracellular space] <-> H+ [cytosol] + L-Lactate [cytosol]
   Genes: WP_005437996.1

26. LYStiDF
   L-Lysine [extracellular space] <-> L-Lysine [cytosol]
   Genes: WP_005437993.1

27. Nicotinic acid transport
   Nicotinate [extracellular space] -> Nicotinate [cytosol]

28. Sodium proton antiporter  HNA is 11
   Sodium [cytosol] + H+ [extracellular space] -> H+ [cytosol] + Sodium [extracellular space]
   Genes: WP_005440032.1 or WP_005442567.1 or WP_005445263.1 or WP_005445264.1 or WP_005445268.1 or WP_040927853.1 or WP_040928068.1

29. Ammonia reversible transport
   Ammonium [extracellular space] <-> Ammonium [cytosol]
   Genes: WP_005444182.1 (can also be spontaneous)

30. NO transport (diffusion)
   Nitric oxide [extracellular space] <-> Nitric oxide [cytosol]

31. O2 transport  diffusion
   O2 [extracellular space] <-> O2 [cytosol]
   Genes: none (spontaneous)

32. Ornithine transport via diffusion
   Ornithine [extracellular space] <-> Ornithine [cytosol]
   Genes: WP_005437993.1

33. Phosphate reversible transport via symport
   H+ [extracellular space] + Phosphate [extracellular space] <-> H+ [cytosol] + Phosphate [cytosol]
   Genes: WP_005439542.1

34. Pantothenate reversible transport via proton symport
   H+ [extracellular space] + (R)-Pantothenate [extracellular space] <-> H+ [cytosol] + (R)-Pantothenate [cytosol]
   Genes: WP_005444526.1

35. L proline reversible transport via proton symport
   H+ [extracellular space] + L-Proline [extracellular space] <-> H+ [cytosol] + L-Proline [cytosol]
   Genes: WP_005440990.1

36. Na+/Proline-L symporter
   Sodium [extracellular space] + L-Proline [extracellular space] -> Sodium [cytosol] + L-Proline [cytosol]
   Genes: WP_005444157.1

37. Spermidine transport out via proton antiport
   Spermidine [cytosol] + H+ [extracellular space] -> H+ [cytosol] + Spermidine [extracellular space]
   Genes: WP_040927796.1

38. Succinate transport via proton symport
   H+ [extracellular space] + Succinate [extracellular space] <-> H+ [cytosol] + Succinate [cytosol]
   Genes: WP_082245295.1

39. Urea transport via facilitate diffusion
   Urea [extracellular space] <-> Urea [cytosol]
   Genes: WP_005443560.1

40. Xanthosine transport in via proton symport
   H+ [extracellular space] + Xanthosine [extracellular space] <-> H+ [cytosol] + Xanthosine [cytosol]
   Genes: WP_005438131.1